Organism: Mannheimia granulomatis. Proteins placed by automatic annotation (unreviewed entries).

Sub-pathway: glutaryl-CoA from L-lysine
Step 6 of 6: dihydrolipoyllysine-residue succinyltransferase (EC 2.3.1.61). Genes: AK33_07950 (A0A011NBT3)
  N(6)-[(R)-dihydrolipoyl]-L-lysyl-[protein] + succinyl-CoA = N(6)-[(R)-S(8)-succinyldihydrolipoyl]-L-lysyl-[protein] + CoA [RHEA:15213]

Pathway: L-lysine degradation via saccharopine pathway (amino-acid degradation) in Mannheimia granulomatis.
